Organism: Marchantia polymorpha
Source: MapMan bin assignment (MapMan store resource 538)

Genes assigned to this bin (1):
- mapoly0028s0136

MapMan bin: Secondary metabolism > terpenoids > carotenoid biosynthesis > xanthophylls > carotenoid hydroxylase activities > carotenoid epsilon-ring hydroxylase (LUT1)
Identifier: 9.1.6.2.1.3
Parent bin: Secondary metabolism > terpenoids > carotenoid biosynthesis > xanthophylls > carotenoid hydroxylase activities
